MapMan bin: Protein homeostasis > ubiquitin-proteasome system > ubiquitin-fold protein conjugation > SUMO conjugation (sumoylation) > SUMO E3 ligase activities > E3 ligase (HPY2/NSE2)
Species: Lotus japonicus
Database: MapMan bin assignment (PLAZA 5.0)
Identifier: 19.2.2.2.4.2
Parent bin: Protein homeostasis > ubiquitin-proteasome system > ubiquitin-fold protein conjugation > SUMO conjugation (sumoylation) > SUMO E3 ligase activities

Genes assigned to this bin (1):
- Lj3g0026269
